A KEGG organism pathway
Organism: Mycobacterium cookii (Prokaryotes > Bacteria > Actinomycetota > Mycobacterium)
Derived from the reference map by orthology, which does not show that the pathway is active here.

Reactions:
UDP-glucose <=> UDP-glucuronate. UDP-glucose + H2O + 2 NAD+ <=> UDP-glucuronate + 2 NADH + 2 H+ (R00286, EC 1.1.1.22). Catalysed by UDPglucose 6-dehydrogenase: ugd (MCOO_21280), MCOO_26620, udgA (MCOO_37080).
Xylitol <=> D-Xylulose. Xylitol + NAD+ <=> D-Xylulose + NADH + H+ (R01896, EC 1.1.1.14). Catalysed by L-iditol 2-dehydrogenase: MCOO_34810.
D-Xylulose <=> D-Xylulose 5-phosphate. ATP + D-Xylulose <=> ADP + D-Xylulose 5-phosphate (R01639, EC 2.7.1.17). Catalysed by xylulokinase: xylB (MCOO_42230).
D-Glucose 1-phosphate => UDP-glucose. UTP + D-Glucose 1-phosphate <=> Diphosphate + UDP-glucose (R00289, EC 2.7.7.9). Catalysed by UTP--glucose-1-phosphate uridylyltransferase: galU (MCOO_22240).
D-Ribulose 5-phosphate <=> D-Xylulose 5-phosphate (R01529, EC 5.1.3.1). Catalysed by ribulose-phosphate 3-epimerase: rpe (MCOO_04570).
D-Ribulose 1-phosphate <=> Glycerone phosphate + Glycolaldehyde (R12696, EC 4.1.2.17). Catalysed by L-fuculose-phosphate aldolase: fucA (MCOO_42210).

Name of this pathway: Pentose and glucuronate interconversions - Mycobacterium cookii
KEGG pathway mcoo00040
Class: Metabolism > Carbohydrate metabolism
